One subsystem of EMBL GEMs Pseudovibrio axinellae DSM 24994, a genome-scale metabolic model of Pseudovibrio axinellae DSM 24994: 18 reactions and 20 genes.
The model file names no subsystems; reactions are grouped by the subsystem or pathway that their identifiers have in BiGG, VMH, KEGG or MetaCyc, so a group may be only a fragment of its pathway.

reaction | equation | compartment | EC | gene rule | PMID
Acetolactate synthase | H+ + 2 Pyruvate => (S)-2-Acetolactate + CO2 | cytosol | 2.2.1.6 | WP_068000578.1 or (WP_068002282.1 and WP_068002839.1) | -
Ketol-acid reductoisomerase (2,3-dihydroxy-3-methylbutanoate) | (R)-2,3-Dihydroxy-3-methylbutanoate + NADP+ <=> (S)-2-Acetolactate + H+ + NADPH | cytosol | 1.1.1.86 | WP_068002293.1 | -
Dihydroxy-acid dehydratase (2,3-dihydroxy-3-methylbutanoate) | (R)-2,3-Dihydroxy-3-methylbutanoate => 3-Methyl-2-oxobutanoate + H2O | cytosol | 4.2.1.9 | WP_068001346.1 or WP_068003213.1 | -
2-isopropylmalate synthase | 3-Methyl-2-oxobutanoate + Acetyl-CoA + H2O => 3-Carboxy-3-hydroxy-4-methylpentanoate + CoA + H+ | cytosol | 2.3.3.13 | WP_068002312.1 or WP_068007170.1 | -
2-isopropylmalate hydratase | 2-Isopropylmaleate + H2O <=> 3-Carboxy-3-hydroxy-4-methylpentanoate | cytosol | 4.2.1.33 | WP_068004684.1 or (WP_068004684.1 and WP_068005197.1) | -
Valine dehydrogenase | H2O + NAD+ + L-Valine <=> 3-Methyl-2-oxobutanoate + H+ + NADH + Ammonium | cytosol | 1.4.1.23, 1.4.1.9 | WP_068003829.1 | -
Valine transaminase | 2-Oxoglutarate + L-Valine <=> 3-Methyl-2-oxobutanoate + L-Glutamate | cytosol | 2.6.1.6 | WP_068002744.1 or WP_068002992.1 | -
Isoleucine transaminase | 2-Oxoglutarate + L-Isoleucine <=> (S)-3-Methyl-2-oxopentanoate + L-Glutamate | cytosol | 2.6.1.42 | WP_068002744.1 or WP_068002992.1 | -
Leucine transaminase | 2-Oxoglutarate + L-Leucine <=> 4-Methyl-2-oxopentanoate + L-Glutamate | cytosol | 2.6.1.67 | WP_068002992.1 | -
Leucine transaminase (irreversible) | 4-Methyl-2-oxopentanoate + L-Glutamate => 2-Oxoglutarate + L-Leucine | cytosol | 2.6.1.67 | WP_068002744.1 or WP_068002992.1 | -
L leucine dehydrogenase | H2O + L-Leucine + NAD+ <=> 4-Methyl-2-oxopentanoate + H+ + NADH + Ammonium | cytosol | 1.4.1.9 | WP_068003829.1 | -
3-isopropylmalate dehydrogenase | 3-Carboxy-2-hydroxy-4-methylpentanoate + NAD+ => 3-Carboxy-4-methyl-2-oxopentanoate + H+ + NADH | cytosol | 1.1.1.85 | WP_068003566.1 | -
2-Oxo-4-methyl-3-carboxypentanoate decarboxylation | 3-Carboxy-4-methyl-2-oxopentanoate + H+ => 4-Methyl-2-oxopentanoate + CO2 | cytosol | 1.1.1.85 | none (spontaneous) | -
3-isopropylmalate dehydratase | 3-Carboxy-2-hydroxy-4-methylpentanoate <=> 2-Isopropylmaleate + H2O | cytosol | 4.2.1.33 | WP_068004684.1 or (WP_068004684.1 and WP_068005197.1) | -
L-threonine deaminase | L-Threonine => 2-Oxobutanoate + Ammonium | cytosol | 4.3.1.19 | WP_068002199.1 or WP_068003612.1 or WP_068008417.1 or WP_068008708.1 or WP_068009619.1 or WP_068010070.1 | -
2-aceto-2-hydroxybutanoate synthase | 2-Oxobutanoate + H+ + Pyruvate => (S)-2-Aceto-2-hydroxybutanoate + CO2 | cytosol | 2.2.1.6 | WP_068002282.1 and WP_068002839.1 | -
Ketol-acid reductoisomerase (2-Acetolactate) | (S)-2-Aceto-2-hydroxybutanoate + H+ + NADPH <=> (R)-2,3-Dihydroxy-3-methylpentanoate + NADP+ | cytosol | 1.1.1.86 | WP_068002293.1 | -
Dihydroxy-acid dehydratase (2,3-dihydroxy-3-methylpentanoate) | (R)-2,3-Dihydroxy-3-methylpentanoate => (S)-3-Methyl-2-oxopentanoate + H2O | cytosol | 4.2.1.9 | WP_068001346.1 or WP_068003213.1 | -

Subsystem: Valine, leucine, and isoleucine metabolism